A KEGG organism pathway
Organism: Corynebacterium zhongnanshanii (Prokaryotes > Bacteria > Actinomycetota > Corynebacterium)
The steps and any description are KEGG's general ones. This genome's genes are matched to them by orthology.

## Reactions
* 1-Acyl-sn-glycerol 3-phosphate => Phosphatidate. Phosphatidate + CoA <=> 1-Acyl-sn-glycerol 3-phosphate + Acyl-CoA (R02241, EC 2.3.1.51). Catalysed by 1-acyl-sn-glycerol-3-phosphate acyltransferase: IAU67_03290, IAU67_08760.
* sn-Glycerol 3-phosphate => Glycerol. sn-Glycerol 3-phosphate + H2O <=> Glycerol + Orthophosphate (R00841, EC 3.1.3.21). Catalysed by glycerol-1-phosphatase: IAU67_03895.
* Glycerol => sn-Glycerol 3-phosphate. ATP + Glycerol <=> ADP + sn-Glycerol 3-phosphate (R00847, EC 2.7.1.30). Catalysed by glycerol kinase: glpK (IAU67_07580).
* Glycerol <=> D-Glyceraldehyde. Glycerol + NADP+ <=> D-Glyceraldehyde + NADPH + H+ (R01041, EC 1.1.1.2). Catalysed by alcohol dehydrogenase (NADP+): IAU67_04085.

This pathway is Glycerolipid metabolism - Corynebacterium zhongnanshanii.
KEGG pathway czo00561
Class: Metabolism > Lipid metabolism
